Organism: Rattus norvegicus (translated from human by orthology)

Regulation collected from pathway and interaction resources:
[this gene product] acts on [this gene product] [DIP, HINT, HPRD, Kinexus, Lit-BM-17, PhosphoSite, dbPTM, iPTMnet; PMID 18334220, 16170367, 16203964, 18287036, 20943952, 22579757, 22699492, 25315821, 8816440, 10572067, 8617750, 16934755, 18721752, 31053301, 32561640, 17120616]
Prkca inhibits [this gene product] [ACSN; PMID 11313945, 11447289, 11940581, 12040186, 12845332, 14585353, 15567848, 16488589, 17496910, 19568798, 19615955, 21386996, 6321473, 8321321]
Prkcb (Protein kinase C beta type) inhibits [this gene product] [ACSN; PMID 11313945, 11447289, 11940581, 12040186, 12845332, 14585353, 15567848, 16488589, 17496910, 19568798, 19615955, 21386996, 6321473, 8321321]
Nrg1 activates [this gene product] [CellCall, CellChatDB, CellPhoneDB, CellTalkDB, DLRP, Fantom5, Guide2Pharma, HINT, HPRD, ICELLNET, KEGG, KEGG-MEDICUS, Lit-BM-17, REACH, Ramilowski2015, SIGNOR, STRING, SignaLink3, Wang, Wojtowicz2020, connectomeDB2020, iTALK, scConnect; PMID 10537356, 10970856, 22699492, 9168115, 7721889, 8062828, 9565587, 10214951, 25052836, 14967450, 23331499, 9275162]
Erbb2 activates [this gene product] [HINT, HPRD, IntAct, Lit-BM-17, PhosphoPoint, SIGNOR, SPIKE, Wang; PMID 10572067, 16767099, 21203579, 25315821, 30898150, 8816440, 24557338, 10839362, 17145710]
Btc activates [this gene product] [CellCall, CellChatDB, CellPhoneDB, CellTalkDB, DLRP, Fantom5, Guide2Pharma, HPMR, HPRD, ICELLNET, KEGG, Ramilowski2015, SIGNOR, SignaLink3, Wang, cellsignal.com, connectomeDB2020, iTALK, scConnect; PMID 10214951, 11254912, 8570211, 11, 10209155, 16829981, 22232668, 23331499]
Egfr acts on [this gene product] [HINT, HPRD, IntAct, Lit-BM-17, PhosphoPoint, SPIKE; PMID 10572067, 25140053, 25315821, 35512704, 23153581, 12648464, 17145710]
Nrg2 activates [this gene product] [CellCall, CellChatDB, CellPhoneDB, CellTalkDB, Fantom5, Guide2Pharma, HINT, HPMR, HPRD, ICELLNET, KEGG, KEGG-MEDICUS, Ramilowski2015, SIGNOR, STRING, SignaLink3, Wang, cellsignal.com, connectomeDB2020, iTALK, scConnect; PMID 9168115, 15358134, 9168114, 917, 14967450, 7477375, 23331499]
Adam17 activates [this gene product] [CellTalkDB, EMBRACE, Fantom5, HPRD, NCI-PID, Ramilowski2015, Reactome, Wang, iTALK; PMID 15534001, 26554003, 10744726, 15746097, 17486069, 9685416]
Dlg4 (MAGUK scaffold protein DLG4) activates [this gene product] [BioGRID, HINT, HPRD, IntAct, Lit-BM-17, MPPI, SPIKE, Wang; PMID 12716924, 16767099, 10725395, 17018285, 10839362, 17145710]
Hbegf (Proheparin-binding EGF-like growth factor) activates [this gene product] [CellCall, CellChatDB, CellPhoneDB, CellTalkDB, DLRP, EMBRACE, Fantom5, Guide2Pharma, HPMR, HPRD, ICELLNET, KEGG, Ramilowski2015, SIGNOR, STRING, SignaLink3, Wang, connectomeDB2020, iTALK, scConnect; PMID 1840698, 9135143, 12621152, 914, 10209155, 23331499]
A6KSF8 acts on [this gene product] [HINT, HPRD, PhosphoPoint, SPIKE; PMID 10572067, 20227043, 25315821, 7689552, 17145710]
Lrig1 activates (majority of sources) or inhibits [this gene product] [HINT, SIGNOR, SignaLink3, Wang; PMID 15282549, 15345710, 20126551, 16123311, 23331499]
Nrg3 activates [this gene product] [CellCall, CellChatDB, CellPhoneDB, CellTalkDB, EMBRACE, Fantom5, Guide2Pharma, HPMR, HPRD, ICELLNET, KEGG, KEGG-MEDICUS, Ramilowski2015, SIGNOR, SignaLink3, Wang, connectomeDB2020, iTALK, scConnect; PMID 9275162, 14967450, 7477375, 18988627, 23331499]
Nrg4 activates [this gene product] [CellCall, CellChatDB, CellPhoneDB, CellTalkDB, EMBRACE, Fantom5, Guide2Pharma, HPRD, ICELLNET, KEGG, KEGG-MEDICUS, Ramilowski2015, SIGNOR, STRING, SignaLink3, Wang, cellsignal.com, connectomeDB2020, iTALK, scConnect; PMID 10348342, 14967450, 7477375, 18988627, 23331499]
Ereg (Proepiregulin) activates [this gene product] [CellCall, CellChatDB, CellPhoneDB, CellTalkDB, DLRP, Fantom5, Guide2Pharma, HPRD, ICELLNET, KEGG, Ramilowski2015, SIGNOR, STRING, Wang, connectomeDB2020, iTALK, scConnect; PMID 9419975, 16829981, 22891299]
Itch inhibits [this gene product] [HINT, InnateDB, LMPID, Lit-BM-17, SIGNOR, Wang; PMID 17463226, 18334649, 20855944]
A6ID14 acts on [this gene product] [DOMINO, HINT, PhosphoPoint, SPIKE; PMID 16273093, 22973453]
A6KKD1 activates [this gene product] [SIGNOR; PMID 16469638, 16829981]
Abl1 acts on [this gene product] [DOMINO, HINT, PhosphoPoint, SPIKE; PMID 16273093, 22973453]
Cbl inhibits [this gene product] [ACSN, Wang; PMID 10514377, 17635922]
Cblb inhibits [this gene product] [ACSN, Wang; PMID 10514377, 17635922]
Cblc (E3 ubiquitin-protein ligase CBL-C) inhibits [this gene product] [ACSN, Wang; PMID 10514377, 17635922]
Sntb2 acts on [this gene product] [HPRD, MPPI, PDZBase, SPIKE; PMID 10725395, 17145710]
A0A8I6AFJ9 acts on [this gene product] [CellTalkDB, Cellinker, Fantom5, Ramilowski2015, STRING, connectomeDB2020, iTALK; PMID 17638887]
A6KSD2 inhibits [this gene product] [HPRD, Wang; PMID 11867753]
Acp4 acts on [this gene product] [DEPOD; PMID 15219672]
Ccn2 (CCN family member 2) acts on [this gene product] [CellTalkDB, Cellinker, EMBRACE, Fantom5, HPRD, Ramilowski2015, iTALK; PMID 12297288]
Cdk5 (Cyclin-dependent kinase 5) activates [this gene product] [REACH, SIGNOR, Sparser; PMID 24142862]
Dcn acts on [this gene product] [CellCall, CellTalkDB, Cellinker, EMBRACE, Fantom5, ICELLNET, Ramilowski2015, STRING, connectomeDB2020, iTALK; PMID 10942781]
Egf acts on [this gene product] [CellCall, CellTalkDB, EMBRACE, Fantom5, Ramilowski2015, STRING, connectomeDB2020, iTALK; PMID 9305636]
L1cam acts on [this gene product] [ICELLNET; PMID 22815787]
Mapk3 (Mitogen-activated protein kinase 3) inhibits [this gene product] [PhosphoSite, SIGNOR; PMID 31053301]
Tgfa (Protransforming growth factor alpha) acts on [this gene product] [CellCall, CellTalkDB, EMBRACE, Fantom5, HPRD, ICELLNET, Ramilowski2015, STRING, connectomeDB2020, iTALK; PMID 10918572]
Signalling regulators without a cited paper, each inhibits [this gene product]: A0A8I5Y0P5, A0A8I6G5V3, Nedd4l, Smurf1, Traf6, Wwp1 [Wang]
Signalling regulators without a cited paper, each activates [this gene product]: A0A8I5ZPH2, Hrg, Hrgl1, Slc48a1 [KEGG]; Aph1b, Aph1bl2, Ca14, Ncstn, Psen1, Psenen [Wang]
Esr1 induces transcription of [this gene product] [ExTRI, NTNU.Curated, PAZAR, ReMap, DoRothEA confidence B; PMID 16912174]
Wwp1 represses transcription of [this gene product] [TRRUST; PMID 19561640]
Binding partners, no direction known: Grb7 [SPIKE; PMID 9516479]; Nedd4 [HINT, InnateDB; PMID 17463226, 19193720]

Target: Erbb4
Identifier: A0A8I6AIL0